Purine metabolism in uncultured Gardnerella sp.
Subsystem of 293424.4 (emmamglass/bacterialvaginosis_interactions), a genome-scale metabolic model of uncultured Gardnerella sp.. It holds 65 reactions and 49 genes.
The model file names no subsystems; reactions are grouped by the subsystem or pathway that their identifiers have in BiGG, VMH, KEGG or MetaCyc, so a group may be only a fragment of its pathway.
Gene identifiers with a prefix, such as syf:Synpcc7942_2454, appear to be sequence matches in KEGG and can belong to other species.

- Guanine + PRPP => GMP + PPi + H+ in the cytosol. Diphosphate 5-Phospho-Alpha-D-Ribosyltransferase (EC 2.4.2.22, 2.4.2.7, 2.4.2.8), encoded by syf:Synpcc7942_2454 or gva:HMPREF0424_0364 or gva:HMPREF0424_1133 or gvg:HMPREF0421_20854.
- H2O + GMP <=> Phosphate + Guanosine in the cytosol. 5'-AMP nucleotidase (EC 3.1.3.5), encoded by nmk:CHR53_23625.
- ATP + H+ + GMP <=> ADP + GDP in the cytosol. Guanylate Kinase (EC 2.7.4.8), encoded by gva:HMPREF0424_0915.
- 5-Amino-4-imidazolecarboxyamide + PRPP => AICAR + PPi + H+ in the cytosol. 1-(5'-Phosphoribosyl)-5-Amino-4-Imidazolecarboxamide:Pyrophosphate Phosphoribosyltransferase (EC 2.4.2.7), encoded by syf:Synpcc7942_2454 or gvg:HMPREF0421_20854.
- 10-Formyltetrahydrofolate + AICAR <=> FAICAR + Tetrahydrofolate in the cytosol. 10-Formyltetrahydrofolate:5'-phosphoribosyl-5-amino-4- (EC 2.1.2.3), encoded by gvh:HMPREF9231_0718.
- 10-Formyltetrahydrofolate + GAR <=> H+ + Tetrahydrofolate + N-Formyl-GAR in the cytosol. Phosphoribosylglycinamide Formyltransferase (EC 2.1.2.2), encoded by gva:HMPREF0424_1029.
- N-Formyl-GAR + H2O + ATP + L-Glutamine => ADP + Phosphate + L-Glutamate + H+ + 5'-Phosphoribosylformylglycinamidine in the cytosol. Phosphoribosylformylglycinamidine Synthase (EC 6.3.5.3), encoded by gva:HMPREF0424_1031.
- ATP + 5'-Phosphoribosylformylglycinamidine <=> ADP + Phosphate + AIR + H+ in the cytosol. Phosphoribosylformylglycinamidine Cyclo-Ligase (EC 6.3.3.1), encoded by ruk:A4V00_16220 or gvh:HMPREF9231_0692.
- ATP + H2CO3 + AIR => 5-phosphoribosyl-5-carboxyaminoimidazole + ADP + Phosphate + 2 H+ in the cytosol. 5-Amino-1-(5-Phospho-D-Ribosyl)Imidazole:Carbon-Dioxide Ligase (Adp-Forming) (EC 6.3.4.18), encoded by gvg:HMPREF0421_20882.
- FAICAR => H2O + IMP in the cytosol. IMP 1,2-hydrolase (decyclizing) (EC 2.1.2.3, 3.5.4.10), encoded by gvh:HMPREF9231_0718.
- IMP + H2O + NAD <=> XMP + NADH + H+ in the cytosol. IMP dehydrogenase (EC 1.1.1.205), encoded by gvh:HMPREF9231_0768 or bed:BTURN675_524 or gvg:HMPREF0421_20943.
- ATP + NH3 + XMP => PPi + AMP + 3 H+ + GMP in the cytosol. Gmp Synthetase (EC 6.3.4.1, 6.3.5.2), encoded by gvh:HMPREF9231_0973.
- H2O + ATP + L-Glutamine + XMP => PPi + AMP + L-Glutamate + 3 H+ + GMP in the cytosol. GMP synthase (EC 6.3.5.2), encoded by gvh:HMPREF9231_0973.
- H2O + XMP => Xanthosine + Phosphate in the cytosol. Xanthosine 5'-Phosphate Phosphohydrolase (EC 3.1.3.5), encoded by nmk:CHR53_23625.
- GTP + L-Aspartate + IMP => Adenylosuccinate + Phosphate + GDP + 2 H+ in the cytosol. ADENYLOSUCCINATE-SYNTHASE-RXN (EC 6.3.4.4), encoded by gva:HMPREF0424_0115.
- H2O + IMP <=> Inosine + Phosphate in the cytosol. 5'-AMP nucleotidase (EC 3.1.3.5, 3.1.3.99), encoded by nmk:CHR53_23625.
- H2O + ATP => ADP + Phosphate + H+ in the cytosol. 3.6.4.9-RXN (EC 3.6.1.15, 3.6.1.3, 3.6.1.5), encoded by ckn:Calkro_0350 or saf:SULAZ_1426 or son:SO_1689.
- 5'-Phosphoribosyl-4-carboxy-5-aminoimidazole => 5-phosphoribosyl-5-carboxyaminoimidazole + H+ in the cytosol. 5-carboxyamino-1-(5-phospho-D-ribosyl)imidazole carboxymutase (EC 5.4.99.18), encoded by gva:HMPREF0424_1038.
- dITP + H2O => dIMP + PPi + 2 H+ in the cytosol. 2'-Deoxyinosine-5'-triphosphate pyrophosphohydrolase (EC 3.6.1.-, 3.6.1.19), encoded by gva:HMPREF0424_0340 or cst:CLOST_0588.
- H2O + GTP => PPi + 2 H+ + GMP in the cytosol. GTP diphosphohydrolase (diphosphate-forming) (EC 3.6.1.19, 3.6.1.8), encoded by gva:HMPREF0424_0340 or cst:CLOST_0588.
- ITP + H2O => PPi + 2 H+ + IMP in the cytosol. Inosine 5'-triphosphate pyrophosphohydrolase (EC 3.6.1.-, 3.6.1.19, 3.6.1.8), encoded by gva:HMPREF0424_0340 or cst:CLOST_0588.
- ATP + GTP <=> Guanosine 5'-triphosphate,3'-diphosphate + AMP + 2 H+ in the cytosol. Gtp Diphosphokinase (EC 2.7.6.5), encoded by gvh:HMPREF9231_0928 or gva:HMPREF0424_1091.
- H2O + Guanosine 5'-triphosphate,3'-diphosphate => Phosphate + H+ + Guanosine 3',5'-bis(diphosphate) in the cytosol. Guanosine-5'-Triphosphate,3'-Diphosphate Pyrophosphatase (EC 3.6.1.11, 3.6.1.40), encoded by gvg:HMPREF0421_20721.
- Guanosine 3',5'-bis(diphosphate) + H2O => GDP + PPi in the cytosol. Guanosine-3',5'-bis(diphosphate) 3'-pyrophosphohydrolase (EC 3.1.7.2), encoded by gvh:HMPREF9231_0928.
- APS + ATP => Sulfate + AppppA + H+ in the cytosol. APS:ATP adenylyltransferase (EC 2.7.7.53), encoded by cef:CE0265.
- H2O + AppppA <=> ATP + AMP + H+ in the cytosol. P1,P4-Bis(5'-Adenosyl)-Tetraphosphate Adenylohydrolase (EC 3.6.1.17, 3.6.1.61), encoded by pas:Pars_2202 or tth:TT_C1859.
- ATP + ADP => Phosphate + H+ + AppppA in the cytosol. ADP:ATP adenylyltransferase (EC 2.7.7.53), encoded by cef:CE0265.
- ATP => cAMP + PPi + H+ in the cytosol. Adenylate Cyclase, Nucleus (EC 4.6.1.1), encoded by lfs:HFV01_24045 or arp:NIES39_A07050 or ter:Tery_3412 or aba:Acid345_2395 or same:SAMCFNEI73_pA0217.
- GTP => cGMP + PPi + H+ in the cytosol. Guanylate Cyclase, Nucleus (EC 4.6.1.1, 4.6.1.2), encoded by lfs:HFV01_24045 or arp:NIES39_A07050 or ter:Tery_3412 or aba:Acid345_2395 or same:SAMCFNEI73_pA0217.
- GDP + trdrd <=> dGDP + H2O + trdox in the cytosol. 2'-Deoxyguanosine 5'-diphosphate:oxidized-thioredoxin (EC 1.17.4.1), encoded by gva:HMPREF0424_0176 or naa:Nps_03390.
- Phosphoenolpyruvate + H+ + dGDP <=> Pyruvate + dGTP in the cytosol. dATP:pyruvate O2-phosphotransferase (EC 2.7.1.40), encoded by gva:HMPREF0424_0607.
- GDP + Phosphoenolpyruvate + H+ <=> Pyruvate + GTP in the cytosol. GTP:pyruvate 2-O-phosphotransferase (EC 2.7.1.40), encoded by gva:HMPREF0424_0607.
- Phosphoenolpyruvate + H+ + dADP <=> dATP + Pyruvate in the cytosol. dATP:pyruvate 2-O-phosphotransferase (EC 2.7.1.40), encoded by gva:HMPREF0424_0607.
- dGTP + H2O <=> Deoxyguanosine + Triphosphate + H+ in the cytosol. dGTP triphosphohydrolase (EC 3.1.5.1), encoded by gva:HMPREF0424_1051.
- H2O + dGTP => dGMP + PPi + 2 H+ in the cytosol. 2'-Deoxyguanosine 5'-triphosphate diphosphohydrolase (EC 3.6.1.-, 3.6.1.19), encoded by gva:HMPREF0424_0340 or cst:CLOST_0588.
- H2O + dGMP => Phosphate + Deoxyguanosine in the cytosol. 2'-Deoxyguanosine 5'-monophosphate phosphohydrolase (EC 3.1.3.5), encoded by nmk:CHR53_23625.
- ATP + H+ + dGMP <=> ADP + dGDP in the cytosol. Dgmp Phosphotransferase (EC 2.7.4.12, 2.7.4.8), encoded by gva:HMPREF0424_0915.
- ADP + trdrd <=> dADP + H2O + trdox in the cytosol. 2'-Deoxyadenosine 5'-diphosphate:oxidized-thioredoxin (EC 1.17.4.1), encoded by gva:HMPREF0424_0176 or naa:Nps_03390.
- dAMP + ATP + H+ <=> ADP + dADP in the cytosol. Atp:Damp Phosphotransferase (EC 2.7.4.11, 2.7.4.3), encoded by gvg:HMPREF0421_21262.
- XppppX + H2O => H+ + XMP + XTP in the cytosol. P1,P4-Bis(5'-nucleosyl)-tetraphosphate nucleotidohydrolase (EC 3.6.1.17), encoded by pas:Pars_2202 or tth:TT_C1859.
- XTP + H2O => PPi + 2 H+ + XMP in the cytosol. XTP pyrophosphohydrolase (EC 3.6.1.-, 3.6.1.19, 3.6.1.66), encoded by gva:HMPREF0424_0340 or cst:CLOST_0588.
- GppppG + H2O => GTP + H+ + GMP in the cytosol. Bis(5'-Nucleosyl)-Tetraphosphatase (Asymmetrical) (EC 3.6.1.17), encoded by pas:Pars_2202 or tth:TT_C1859.
- PPi + APS => ATP + Sulfate in the cytosol. Sulfate Adenylyltransferase (EC 2.7.7.4), encoded by bgz:XH91_06245 or rpd:RPD_1153 or gak:X907_0578.
- ATP + APS <=> 3-phosphoadenylylsulfate + ADP + H+ in the cytosol. Adenylylsulfate Kinase (EC 2.7.1.25), encoded by bgz:XH91_06245 or rpd:RPD_1153 or gak:X907_0578 or cgd:CR3_0514.
- H2O + H+ + Guanine => NH3 + XAN in the cytosol. Guanine Deaminase (EC 3.5.4.3), encoded by rru:Rru_A0650.
- XAN + PRPP => PPi + H+ + XMP in the cytosol. Xmp:Pyrophosphate Phosphoribosyltransferase (EC 2.4.2.22, 2.4.2.8), encoded by gva:HMPREF0424_0364 or gva:HMPREF0424_1133.
- H2O + NAD + XAN <=> Urate + NADH + H+ in the cytosol. Xanthine Dehydrogenase (EC 1.1.1.204, 1.17.1.4), no gene assigned.
- H2O + AMP <=> alpha-D-Ribose 5-phosphate + Adenine in the cytosol. Amp Phosphoribohydrolase (EC 3.2.2.4), encoded by lus:E5843_10880.
- PRPP + Adenine => PPi + AMP + H+ in the cytosol. ADENPRIBOSYLTRAN-RXN (EC 2.4.2.7, 2.4.2.8), encoded by syf:Synpcc7942_2454 or gva:HMPREF0424_1133 or gvg:HMPREF0421_20854.
- H2O + H+ + Adenine <=> NH3 + HYXN in the cytosol. Adenine aminohydrolase (EC 3.5.4.2), no gene assigned.
- HYXN + PRPP => PPi + H+ + IMP in the cytosol. Hypoxanthine Phosphoribosyltransferase (EC 2.4.2.8), encoded by gva:HMPREF0424_1133.
- H2O + L-Glutamine + PRPP => 5-Phosphoribosylamine + PPi + L-Glutamate + H+ in the cytosol. Glutamine Ribosylpyrophosphate 5-Phosphate Amidotransferase (EC 2.4.2.14), encoded by gva:HMPREF0424_1032.
- ATP + Glycine + 5-Phosphoribosylamine => GAR + ADP + Phosphate + H+ in the cytosol. Phosphoribosylglycinamide Synthetase (EC 6.3.4.13), encoded by gva:HMPREF0424_1034.
- ADPribose + H2O => AMP + 2 H+ + ribose-5-phosphate in the cytosol. Adp-Ribose Pyrophosphatase (EC 3.6.1.-, 3.6.1.13, 3.6.1.21), encoded by abf:AMK58_07700.
- ATP + AMP + H+ <=> 2 ADP in the cytosol. Adenylokinase (EC 2.7.4.3), encoded by gvg:HMPREF0421_21262.
- 2',3'-Cyclic GMP + H2O <=> Gp + H+ in the cytosol. 2',3'-Cyclic GMP 3'-nucleotidohydrolase (EC 3.1.4.16), encoded by nmk:CHR53_23625.
- H2O + Gp => Guanosine + Phosphate in the cytosol. 3'-nucleotidase (GMP) (EC 3.1.3.6), encoded by nmk:CHR53_23625.
- 2',3'-Cyclic AMP + H2O <=> 3'-AMP + H+ in the cytosol. 2',3'-Cyclic AMP 3'-nucleotidohydrolase (EC 3.1.4.16), encoded by nmk:CHR53_23625.
- H2O + 3'-AMP => Phosphate + Adenosine in the cytosol. 3'-Adenosine monophosphate phosphohydrolase (EC 3.1.3.6), encoded by nmk:CHR53_23625.
- H2O + AMP => Adenosine + Phosphate in the cytosol. 5'-Nucleotidase (EC 3.1.3.5), encoded by nmk:CHR53_23625.
- H2O + dAMP => Deoxyadenosine + Phosphate in the cytosol. 2'-Deoxyadenosine 5'-monophosphate phosphohydrolase (EC 3.1.3.5), encoded by nmk:CHR53_23625.
- ATP + L-Aspartate + 5'-Phosphoribosyl-4-carboxy-5-aminoimidazole => SAICAR + ADP + Phosphate + 2 H+ in the cytosol. Phosphoribosylaminoimidazole-Succinocarboxamide Synthetase (EC 6.3.2.6), encoded by gvg:HMPREF0421_20873.
- (S)-(+)-allantoin + H2O => H+ + Allantoate in the cytosol. (S)(+)-Allantoin amidohydrolase (EC 3.5.2.5), no gene assigned.
- Allantoate + H2O <=> Urea + Ureidoglycolate in the cytosol. Allantoate amidinohydrolase (EC 3.5.3.4), no gene assigned.
- Ureidoglycolate <=> Glyoxalate + Urea in the cytosol. Ureidoglycolase (EC 4.3.2.3), no gene assigned.